L-cysteine biosynthesis in Piedraia hortae CBS 480.64

Class: Amino-acid biosynthesis. Proteins placed by automatic annotation (unreviewed entries).

Sub-pathway: L-cysteine from L-homocysteine and L-serine
Step 1 of 2: cystathionine beta-synthase (EC 4.2.1.22). Genes: K470DRAFT_267215 (A0A6A7C9V9)
  L-homocysteine + L-serine = L,L-cystathionine + H2O [RHEA:10112]
